RNA processing > organelle machinery > ribonuclease activities > polynucleotide phosphorylase (PNP)
Brassica napus, MapMan bin assignment (PLAZA 5.0)

Identifier: 16.11.1.1
Parent bin: RNA processing > organelle machinery > ribonuclease activities

Genes assigned to this bin (10):
C03p88050, C05p63240, A03p33360, C09p62520, C03p40600, A03p06680, A10p24050, A05p43660, A08p18690, C03p07710
